Proteasomal Pup-dependent pathway in Georgenia soli

Class: Protein degradation. Proteins placed by automatic annotation (unreviewed entries).

Other members. Genes: pup (ATJ97_0676, A0A2A9EH11), pafA (ATJ97_0675, A0A2A9EH78)
